Organism: Microvirga thermotolerans. Proteins placed by automatic annotation (unreviewed entries).

Other members. Genes: GDR74_16130 (A0A5P9K0S3)

Pathway: UDP-alpha-D-xylose biosynthesis (nucleotide-sugar biosynthesis) in Microvirga thermotolerans.
